Bacterial chemotaxis - Curtobacterium citreum
KEGG pathway ccit02030
Organism: Curtobacterium citreum (Prokaryotes > Bacteria > Actinomycetota > Curtobacterium)
Derived from the reference map by orthology, which does not show that the pathway is active here.
Class: Cellular Processes > Cell motility

Interactions and regulation (reference wiring, genes placed by orthology):
- Key: -> activation, -| inhibition, => induced expression, =| repressed expression, --- binding, -+- dissociation, ..> indirect effect, -/- lost interaction, ... state change.
- the complex of fliN + QPK07_08050 [fliM] + fliG ..> the complex of QPK07_08040 [motA] + QPK07_08045 [motB]

Genes:
- fliG (QPK07_07755): flagellar motor switch protein FliG [K02410]
- QPK07_08050: flagellar motor switch protein FliM [K02416]
- fliN (QPK07_08055): flagellar motor switch protein FliN [K02417]
- QPK07_08040: MotA/TolQ/ExbB proton channel family protein [K02556]
- QPK07_08045: flagellar motor protein MotB [K02557]
